ecModel (Yeast-Species-GEMs, ec_Kluyveromyces_marxianus_GEM): Arginine and proline metabolism
Organism: Kluyveromyces marxianus
41 reactions and 18 genes.

1. aldehyde dehydrogenase (acetylaldehyde, NAD) (r_0174), EC 1.2.1.5
   acetaldehyde + H2O + NAD => acetate + 2 H+ + NADH  (mitochondrion)
   Genes: ALD4

2. aldehyde dehydrogenase (acetylaldehyde, NADP) (r_0175), EC 1.2.1.5
   acetaldehyde + H2O + NADP(+) => acetate + 2 H+ + NADPH  (mitochondrion)
   Genes: ALD5 or ALD4

3. aldehyde dehydrogenase (indole-3-acetaldehyde, NAD) (r_0176), EC 1.2.1.5
   H2O + indol-3-ylacetaldehyde + NAD => 2 H+ + indole-3-acetate + NADH  (mitochondrion)
   Genes: ALD4

4. aldehyde dehydrogenase (indole-3-acetaldehyde, NADP) (r_0178), EC 1.2.1.5
   H2O + indol-3-ylacetaldehyde + NADP(+) => 2 H+ + indole-3-acetate + NADPH  (mitochondrion)
   Genes: ALD5 or ALD4

5. Aminobutyraldehyde dehydrogenase (r_0201), EC 1.2.1.5
   4-aminobutanal + H2O + NAD => gamma-aminobutyrate + 2 H+ + NADH  (mitochondrion)
   Genes: ALD4

6. cytosine deaminase (r_0318), EC 3.5.4.1
   cytosine + H+ + H2O => ammonium + uracil  (cytoplasm)
   Genes: FCY1

7. poylamine oxidase (r_0936), EC 1.5.3.17
   H2O + N(1)-acetylspermine + oxygen => 3-aminopropanal + hydrogen peroxide + N(1)-acetylspermidine  (cytoplasm)
   Genes: FMS1

8. polyamine oxidase (r_0929), EC 1.5.3.17
   H2O + N(1)-acetylspermidine + oxygen => 3-aminopropanal + hydrogen peroxide + N-acetylputrescine  (cytoplasm)
   Genes: FMS1

9. adenosylmethionine decarboxylase (No1) (r_0145No1)
   H+ + S-adenosyl-L-methionine + 0.0001634 prot_W0T8B6 => CO2 + S-adenosylmethioninamine  (cytoplasm)
   Genes: SPE2

10. spermidine synthase (r_1001), EC 2.5.1.16
   putrescine + S-adenosylmethioninamine => 5'-S-methyl-5'-thioadenosine + H+ + spermidine  (cytoplasm)
   Genes: SPE3

11. spermine synthase (r_1002), EC 2.5.1.22
   S-adenosylmethioninamine + spermidine => 5'-S-methyl-5'-thioadenosine + H+ + spermine  (cytoplasm)
   Genes: SPE4

12. poylamine oxidase (r_0937), EC 1.5.3.17
   H2O + oxygen + spermine => 3-aminopropanal + hydrogen peroxide + spermidine  (cytoplasm)
   Genes: FMS1

13. arginase (No1) (r_0206No1)
   H2O + L-arginine + 0.0010288 prot_W0TCC3 => ornithine + urea  (cytoplasm)
   Genes: CAR1

14. ornithine decarboxylase (r_0817), EC 4.1.1.17
   H+ + ornithine => CO2 + putrescine  (cytoplasm)
   Genes: SPE1

15. ornithine transaminase (No1) (r_0819No1)
   2-oxoglutarate + ornithine + 1.4065e-07 prot_W0TDF9 => L-glutamate + L-glutamic 5-semialdehyde  (cytoplasm)
   Genes: CAR2

16. glutamate 5-kinase (r_0468), EC 2.7.2.11
   ATP + L-glutamate => ADP + L-gamma-glutamyl phosphate  (cytoplasm)
   Genes: PRO1

17. glutamate-5-semialdehyde dehydrogenase (r_0473), EC 1.2.1.41
   H+ + L-gamma-glutamyl phosphate + NADPH => L-glutamic 5-semialdehyde + NADP(+) + phosphate  (cytoplasm)
   Genes: PRO2

18. aldehyde dehydrogenase (acetaldehyde, NADP) (r_0173), EC 1.2.1.4
   acetaldehyde + H2O + NADP(+) => acetate + 2 H+ + NADPH  (cytoplasm)
   Genes: ALD6

19. aldehyde dehydrogenase (indole-3-acetaldehyde, NADP) (r_0177), EC 1.2.1.4
   H2O + indol-3-ylacetaldehyde + NADP(+) => 2 H+ + indole-3-acetate + NADPH  (cytoplasm)
   Genes: ALD6

20. aspartate transaminase (reversible) (arm) (arm_r_0216_REV)
   L-glutamate + oxaloacetate => pmet_r_0216_REV  (cytoplasm)
   Genes: AAT2 or AAT1

21. aspartate transaminase (reversible) (No1) (r_0216_REVNo1)
   4.8393e-07 prot_W0T8Z5 + pmet_r_0216_REV => 2-oxoglutarate + L-aspartate  (cytoplasm)
   Genes: AAT2

22. L-erythro-4-hydroxyglutamate:2-oxoglutarate aminotransferase (r_0681), EC 2.6.1.1
   2-oxoglutarate + erythro-4-hydroxy-L-glutamic acid => 4-hydroxy-2-oxoglutarate + L-glutamate  (cytoplasm)
   Genes: AAT2

23. aspartate transaminase (arm) (arm_r_0216)
   2-oxoglutarate + L-aspartate => pmet_r_0216  (cytoplasm)
   Genes: AAT2 or AAT1

24. aspartate transaminase (No1) (r_0216No1)
   pmet_r_0216 + 8.6266e-07 prot_W0T8Z5 => L-glutamate + oxaloacetate  (cytoplasm)
   Genes: AAT2

25. aspartate transaminase (No2) (r_0216No2)
   pmet_r_0216 + 8.6266e-07 prot_W0T718 => L-glutamate + oxaloacetate  (cytoplasm)
   Genes: AAT1

26. aspartate transaminase (reversible) (No2) (r_0216_REVNo2)
   4.8393e-07 prot_W0T718 + pmet_r_0216_REV => 2-oxoglutarate + L-aspartate  (cytoplasm)
   Genes: AAT1

27. L-hydroxyproline reductase (NADP) (No1) (r_0687No1)
   1-pyrroline-3-hydroxy-5-carboxylic acid + 2 H+ + NADPH + 4.0026e-07 prot_W0TED6 => L-proline + NADP(+)  (cytoplasm)
   Genes: PRO3

28. proline oxidase (NAD) (No1) (r_0940No1)
   FAD [mitochondrion] + L-proline [mitochondrion] + 8.2919e-06 prot_W0TBY7 [cytoplasm] => 1-pyrroline-5-carboxylate [mitochondrion] + FADH2 [mitochondrion]
   Genes: PUT1

29. 1-pyrroline-5-carboxylate dehydrogenase (No1) (r_0012No1)
   1-pyrroline-5-carboxylate [mitochondrion] + 2 H2O [mitochondrion] + NAD [mitochondrion] + 0.00018519 prot_W0TC82 [cytoplasm] => H+ [mitochondrion] + L-glutamate [mitochondrion] + NADH [mitochondrion]
   Genes: PUT2

30. aspartate transaminase (No1) (r_0217No1)
   L-glutamate [mitochondrion] + oxaloacetate [mitochondrion] + 4.8393e-07 prot_W0T718 [cytoplasm] => 2-oxoglutarate [mitochondrion] + L-aspartate [mitochondrion]
   Genes: AAT1

31. L-erythro-4-hydroxyglutamate:2-oxoglutarate aminotransferase (No1) (r_0682No1)
   2-oxoglutarate [mitochondrion] + erythro-4-hydroxy-L-glutamic acid [mitochondrion] + 8.6266e-07 prot_W0T718 [cytoplasm] => 4-hydroxy-2-oxoglutarate [mitochondrion] + L-glutamate [mitochondrion]
   Genes: AAT1

32. 1-pyrroline-5-carboxylate dehydrogenase (reversible) (No1) (r_0012_REVNo1)
   H+ [mitochondrion] + L-glutamate [mitochondrion] + NADH [mitochondrion] + 0.00018519 prot_W0TC82 [cytoplasm] => 1-pyrroline-5-carboxylate [mitochondrion] + 2 H2O [mitochondrion] + NAD [mitochondrion]
   Genes: PUT2

33. pyrroline-5-carboxylate reductase (No1) (r_0957No1)
   1-pyrroline-5-carboxylate + 2 H+ + NADPH + 4.0026e-07 prot_W0TED6 => L-proline + NADP(+)  (cytoplasm)
   Genes: PRO3

34. aspartate transaminase (r_0218), EC 2.6.1.1
   2-oxoglutarate + L-aspartate => L-glutamate + oxaloacetate  (peroxisome)
   Genes: AAT2

35. tyrosine transaminase (r_1065), EC 2.6.1.1
   3-(4-hydroxyphenyl)pyruvate + L-glutamate => 2-oxoglutarate + L-tyrosine  (peroxisome)
   Genes: AAT2

36. L-erythro-4-hydroxyglutamate:2-oxoglutarate aminotransferase (r_0683), EC 2.6.1.1
   2-oxoglutarate + erythro-4-hydroxy-L-glutamic acid => 4-hydroxy-2-oxoglutarate + L-glutamate  (peroxisome)
   Genes: AAT2

37. aspartate transaminase (reversible) (r_0218_REV), EC 2.6.1.1
   L-glutamate + oxaloacetate => 2-oxoglutarate + L-aspartate  (peroxisome)
   Genes: AAT2

38. L-1-pyrroline-3-hydroxy-5-carboxylate dehydrogenase (No1) (r_0672No1)
   1-pyrroline-3-hydroxy-5-carboxylic acid [mitochondrion] + 2 H2O [mitochondrion] + NAD [mitochondrion] + 0.00018519 prot_W0TC82 [cytoplasm] => erythro-4-hydroxy-L-glutamic acid [mitochondrion] + H+ [mitochondrion] + NADH [mitochondrion]
   Genes: PUT2

39. L-1-pyrroline-3-hydroxy-5-carboxylate dehydrogenase (reversible) (No1) (r_0672_REVNo1)
   erythro-4-hydroxy-L-glutamic acid [mitochondrion] + H+ [mitochondrion] + NADH [mitochondrion] + 0.00018519 prot_W0TC82 [cytoplasm] => 1-pyrroline-3-hydroxy-5-carboxylic acid [mitochondrion] + 2 H2O [mitochondrion] + NAD [mitochondrion]
   Genes: PUT2

40. L-4-hydroxyglutamate semialdehyde dehydrogenase (reversible) (No1) (r_0673_REVNo1)
   erythro-4-hydroxy-L-glutamic acid [mitochondrion] + 2 H+ [mitochondrion] + NADH [mitochondrion] + 0.00018519 prot_W0TC82 [cytoplasm] => H2O [mitochondrion] + L-4-hydroxyglutamic semialdehyde [mitochondrion] + NAD [mitochondrion]
   Genes: PUT2

41. L-4-hydroxyglutamate semialdehyde dehydrogenase (No1) (r_0673No1)
   H2O [mitochondrion] + L-4-hydroxyglutamic semialdehyde [mitochondrion] + NAD [mitochondrion] + 0.00018519 prot_W0TC82 [cytoplasm] => erythro-4-hydroxy-L-glutamic acid [mitochondrion] + 2 H+ [mitochondrion] + NADH [mitochondrion]
   Genes: PUT2

Genes: ALD6, ALD4, ALD5, AAT2, FCY1, PRO1, PRO2, SPE1, FMS1, SPE3, SPE4, PUT2, SPE2, CAR1, AAT1, PRO3, CAR2, PUT1